Pathway: Toluene degradation - Microcoleus vaginatus
KEGG pathway mvag00623
Organism: Microcoleus vaginatus (Prokaryotes > Bacteria > Cyanobacteriota > Microcoleus)
The steps and any description are KEGG's general ones. This genome's genes are matched to them by orthology.
Class: Metabolism > Xenobiotics biodegradation and metabolism

Reactions
* 3-Chloro-2-methyldienelactone => 3-Chloro-2-methylmaleylacetate. 3-Chloro-2-methyldienelactone + H2O <=> 3-Chloro-2-methylmaleylacetate (R09220, EC 3.1.1.45). Catalysed by carboxymethylenebutenolidase: D0A34_27270, D0A34_11355.
* 2-Chloro-5-methyl-cis-dienelactone => 2-Chloro-5-methylmaleylacetate. 2-Chloro-5-methyl-cis-dienelactone + H2O <=> 2-Chloro-5-methylmaleylacetate (R09222, EC 3.1.1.45). Catalysed by carboxymethylenebutenolidase: D0A34_27270, D0A34_11355.
